Sphingolipid metabolism - Geodermatophilus obscurus
KEGG pathway gob00600
Organism: Geodermatophilus obscurus (Prokaryotes > Bacteria > Actinomycetota > Geodermatophilus)
The steps and any description are KEGG's general ones. This genome's genes are matched to them by orthology.
Class: Metabolism > Lipid metabolism

## Reactions
- Glucosylceramide => N-Acylsphingosine. Glucosylceramide + H2O <=> D-Glucose + N-Acylsphingosine (R01498, EC 3.2.1.45). Catalysed by glucosylceramidase: Gobs_1516.
- D-Glucosylsphingosine => Sphingosine. D-Glucosylsphingosine + H2O <=> D-Glucose + Sphingosine (R13178, EC 3.2.1.45). Catalysed by glucosylceramidase: Gobs_1516.
